Selenocompound metabolism in beta proteobacterium CB
Subsystem of Path2Models BMID000000142292, a genome-scale metabolic model of beta proteobacterium CB. It holds 5 reactions and 6 genes.
The model assigns no subsystems; reactions are grouped by the KEGG pathway of their KEGG reaction, so a group may be only a fragment of its pathway. Arrows are two-way because the pipeline did not curate directions.

1. Hydrogen selenide:NADP+ oxidoreductase (MNXR15372_i), EC 1.8.1.2, 1.8.1.9
   2 H(+) + 3 H2O + 3 NADP(+) + hydrogen selenide <=> 5 H(+) + selenous acid + 3 NADPH  (intracellular)
   Genes: D521_0552 or D521_1445

2. ATP:selenide, water phosphotransferase (MNXR4805_i), EC 2.7.9.3
   H2O + ATP + hydrogen selenide <=> H(+) + selenophosphate + AMP + phosphate  (intracellular)
   Genes: D521_1361

3. Selenomethionine:tRNAMet ligase (AMP-forming) (MNXR59708_i), EC 6.1.1.10
   diphosphate(3-) + AMP + Sem-tRNA(Met) <=> L-selenomethionine + ATP + tRNA(Met)  (intracellular)
   Genes: D521_0514

4. 5-methyltetrahydropteroyltri-L-glutamate:L-selenohomocysteine Se-methyltransferase (MNXR61122_i), EC 2.1.1.13, 2.1.1.14
   5 H(+) + L-selenomethionine + tetrahydropteroyltri-L-glutamate(4-) <=> 5 H(+) + selenohomocysteine + 5-methyltetrahydropteroyltri-L-glutamate(4-)  (intracellular)
   Genes: D521_1977 or D521_1978

5. methaneselenol:NADP+ oxidoreductase (MNXR61128_i), EC 1.8.1.9
   2 H2O + 2 NADP(+) + methylselenol <=> 2 H(+) + Methylselenic acid + 2 NADPH  (intracellular)
   Genes: D521_0552 or D521_1445

Genes: D521_0552, D521_1445, D521_1361, D521_0514, D521_1977, D521_1978